# Cdh9
Organism: Mus musculus (translated from human by orthology)
Evidence: text mining, prediction, high-throughput screens or automatic expansion of pathway diagrams; not curated as such by hand
Identifier: F8WHU6

Text-mined or predicted regulation:
Transcription factors without a cited paper, each regulates transcription of Cdh9: Cebpa, Ctcf, Egr1, Fos, Foxa1, Mitf, Prdm14, Runx1, Sox2, Stat1, Tal1, Tfap2c, Tp53 [PAZAR, DoRothEA confidence D]; Gata3 [JASPAR, PAZAR, DoRothEA confidence C]; Hoxb13, Maff, Ncoa3, Nme2, Nr2f2, Pou2f1, Sox11, Terf2 [ReMap, DoRothEA confidence D]; Zzz3 [ENCODE-proximal]